AGORA2 Robinsoniella peoriensis WT: Glycine, serine, alanine, and threonine metabolism
Organism: Robinsoniella peoriensis WT
17 reactions and 29 genes.

1. aspartate kinase, irreversible (ASPKi)
   L-aspartate + ATP -> 4-Phospho-L-aspartate + ADP  (cytosol)
   Genes: QR40_RS28755 or QR40_RS22260

2. aspartate-semialdehyde dehydrogenase (ASAD), EC 1.2.1.11
   L-Aspartate 4-semialdehyde + Nicotinamide adenine dinucleotide phosphate + hydrogenphosphate <-> 4-Phospho-L-aspartate + proton + Nicotinamide adenine dinucleotide phosphate - reduced  (cytosol)
   Genes: QR40_RS23685

3. Choline sulfate sulfohydrolase (CHOLSH), EC 3.1.6.6
   Choline sulfate + Water -> Choline + proton + sulfate  (cytosol)
   Genes: QR40_RS28685 or QR40_RS25375 or QR40_RS09405 or QR40_RS28690

4. Glycine Hydroxymethyltransferase, Reversible (GHMT2r), EC 2.1.2.1
   L-serine + 5,6,7,8-Tetrahydrofolate <-> Glycine + Water + 5,10-Methylenetetrahydrofolate  (cytosol)
   Genes: QR40_RS01675

5. glycine-cleavage complex (GCCa), EC 1.4.4.2
   Glycine + proton + Lipoylprotein -> S-Aminomethyldihydrolipoylprotein + Carbon dioxide  (cytosol)
   Genes: QR40_RS24915 or QR40_RS24910

6. glycine cleavage complex (GCCb), EC 2.1.2.10
   S-Aminomethyldihydrolipoylprotein + 5,6,7,8-Tetrahydrofolate -> Dihydrolipolprotein + 5,10-Methylenetetrahydrofolate + Ammonium  (cytosol)
   Genes: QR40_RS24900 and QR40_RS24905

7. glycine-cleavage complex (GCCc), EC 1.8.1.4
   Dihydrolipolprotein + Nicotinamide adenine dinucleotide -> proton + Lipoylprotein + Nicotinamide adenine dinucleotide - reduced  (cytosol)
   Genes: QR40_RS24920 or (QR40_RS24905 and unknown gene) or (QR40_RS24910 and QR40_RS24905 and QR40_RS24915)

8. glycine C-acetyltransferase (GLYAT), EC 2.3.1.29
   Acetyl-CoA + Glycine <-> L-2-amino-3-oxobutanoic acid + Coenzyme A  (cytosol)
   Genes: QR40_RS26100

9. Threonine Aldolase (THRAr), EC 4.1.2.5
   L-threonine <-> Acetaldehyde + Glycine  (cytosol)
   Genes: QR40_RS24955 or QR40_RS01825

10. homoserine dehydrogenase (NADH) (HSDx), EC 1.1.1.3
   L-homoserine + Nicotinamide adenine dinucleotide <-> L-Aspartate 4-semialdehyde + proton + Nicotinamide adenine dinucleotide - reduced  (cytosol)
   Genes: QR40_RS28765 or QR40_RS00255

11. homoserine dehydrogenase (NADPH) (HSDy), EC 1.1.1.3
   L-homoserine + Nicotinamide adenine dinucleotide phosphate <-> L-Aspartate 4-semialdehyde + proton + Nicotinamide adenine dinucleotide phosphate - reduced  (cytosol)
   Genes: QR40_RS28765 or QR40_RS00255

12. 3-Phospho-D-glycerateNAD+ 2-oxidoreductase (PGCDr), EC 1.1.1.95
   3-Phospho-D-glycerate + Nicotinamide adenine dinucleotide <-> 3-phosphonatooxypyruvate(3-) + proton + Nicotinamide adenine dinucleotide - reduced  (cytosol)
   Genes: QR40_RS24060 or QR40_RS10230 or QR40_RS17025 or QR40_RS23090 or QR40_RS26895

13. Phosphoserine Transaminase (PSERT), EC 2.6.1.52
   3-phosphonatooxypyruvate(3-) + L-glutamate -> 2-Oxoglutarate + O-Phospho-L-serine  (cytosol)
   Genes: QR40_RS24065

14. d_Serine deaminase (SERD_D), EC 4.3.1.18
   D-serine -> Ammonium + Pyruvate  (cytosol)
   Genes: QR40_RS18840

15. Threonine Synthase (THRS), EC 4.2.3.1
   Water + O-phosphonato-L-homoserine(2-) -> hydrogenphosphate + L-threonine  (cytosol)
   Genes: QR40_RS11345

16. L-threonine dehydrogenase (THRD), EC 1.1.1.103
   Nicotinamide adenine dinucleotide + L-threonine -> L-2-amino-3-oxobutanoic acid + proton + Nicotinamide adenine dinucleotide - reduced  (cytosol)
   Genes: QR40_RS26095 or QR40_RS01115

17. L-Threonine Deaminase (THRD_L), EC 4.3.1.19
   L-threonine -> 2-Oxobutanoate + Ammonium  (cytosol)
   Genes: QR40_RS16290

Genes: QR40_RS23685, QR40_RS28755, QR40_RS22260, QR40_RS28685, QR40_RS25375, QR40_RS09405, QR40_RS28690, QR40_RS24915, QR40_RS24910, QR40_RS24900, QR40_RS24905, QR40_RS24920, QR40_RS01675, QR40_RS26100, QR40_RS28765, QR40_RS00255, QR40_RS24060, QR40_RS10230, QR40_RS17025, QR40_RS23090, QR40_RS26895, QR40_RS24065, QR40_RS18840, QR40_RS24955, QR40_RS01825, QR40_RS26095, QR40_RS01115, QR40_RS16290, QR40_RS11345